Valine, leucine, and isoleucine metabolism in Bibersteinia trehalosi USDA ARS USMARC 192
Subsystem of EMBL GEMs Bibersteinia trehalosi USDA ARS USMARC 192, a genome-scale metabolic model of Bibersteinia trehalosi USDA ARS USMARC 192. It holds 15 reactions and 11 genes.
The model file names no subsystems; reactions are grouped by the subsystem or pathway that their identifiers have in BiGG, VMH, KEGG or MetaCyc, so a group may be only a fragment of its pathway.

- H+ + 2 Pyruvate → (S)-2-Acetolactate + CO2 in the cytosol. Acetolactate synthase (EC 2.2.1.6), encoded by WP_015432617.1 and WP_015432618.1.
- (R)-2,3-Dihydroxy-3-methylbutanoate + NADP+ ⇌ (S)-2-Acetolactate + H+ + NADPH in the cytosol. Ketol-acid reductoisomerase (2,3-dihydroxy-3-methylbutanoate) (EC 1.1.1.86), encoded by WP_015433571.1.
- (R)-2,3-Dihydroxy-3-methylbutanoate → 3-Methyl-2-oxobutanoate + H2O in the cytosol. Dihydroxy-acid dehydratase (2,3-dihydroxy-3-methylbutanoate) (EC 4.2.1.9), encoded by WP_025267288.1.
- 3-Methyl-2-oxobutanoate + Acetyl-CoA + H2O → 3-Carboxy-3-hydroxy-4-methylpentanoate + CoA + H+ in the cytosol. 2-isopropylmalate synthase (EC 2.3.3.13), encoded by WP_015433027.1.
- 2-Isopropylmaleate + H2O ⇌ 3-Carboxy-3-hydroxy-4-methylpentanoate in the cytosol. 2-isopropylmalate hydratase (EC 4.2.1.33), encoded by WP_015432313.1 and WP_025267138.1.
- 2-Oxoglutarate + L-Valine ⇌ 3-Methyl-2-oxobutanoate + L-Glutamate in the cytosol. Valine transaminase (EC 2.6.1.6), encoded by WP_015432956.1.
- 2-Oxoglutarate + L-Isoleucine ⇌ (S)-3-Methyl-2-oxopentanoate + L-Glutamate in the cytosol. Isoleucine transaminase (EC 2.6.1.42), encoded by WP_015432956.1.
- 2-Oxoglutarate + L-Leucine ⇌ 4-Methyl-2-oxopentanoate + L-Glutamate in the cytosol. Leucine transaminase (EC 2.6.1.67), encoded by WP_015432956.1.
- 3-Carboxy-2-hydroxy-4-methylpentanoate + NAD+ → 3-Carboxy-4-methyl-2-oxopentanoate + H+ + NADH in the cytosol. 3-isopropylmalate dehydrogenase (EC 1.1.1.85), encoded by WP_025267087.1.
- 3-Carboxy-4-methyl-2-oxopentanoate + H+ → 4-Methyl-2-oxopentanoate + CO2 in the cytosol. 2-Oxo-4-methyl-3-carboxypentanoate decarboxylation (EC 1.1.1.85), encoded by WP_025267087.1 (can also be spontaneous).
- 3-Carboxy-2-hydroxy-4-methylpentanoate ⇌ 2-Isopropylmaleate + H2O in the cytosol. 3-isopropylmalate dehydratase (EC 4.2.1.33), encoded by WP_015432313.1 and WP_025267138.1.
- L-Threonine → 2-Oxobutanoate + Ammonium in the cytosol. L-threonine deaminase (EC 4.3.1.19), encoded by WP_015432735.1 or WP_025266757.1.
- 2-Oxobutanoate + H+ + Pyruvate → (S)-2-Aceto-2-hydroxybutanoate + CO2 in the cytosol. 2-aceto-2-hydroxybutanoate synthase (EC 2.2.1.6), encoded by WP_015432617.1 and WP_015432618.1.
- (S)-2-Aceto-2-hydroxybutanoate + H+ + NADPH ⇌ (R)-2,3-Dihydroxy-3-methylpentanoate + NADP+ in the cytosol. Ketol-acid reductoisomerase (2-Acetolactate) (EC 1.1.1.86), encoded by WP_015433571.1.
- (R)-2,3-Dihydroxy-3-methylpentanoate → (S)-3-Methyl-2-oxopentanoate + H2O in the cytosol. Dihydroxy-acid dehydratase (2,3-dihydroxy-3-methylpentanoate) (EC 4.2.1.9), encoded by WP_025267288.1.

Genes: WP_015432617.1, WP_015432618.1, WP_025267288.1, WP_015432956.1, WP_025267087.1, WP_015432313.1, WP_025267138.1, WP_015433027.1, WP_015433571.1, WP_015432735.1, WP_025266757.1